# RNA processing > organelle machinery > post-transcriptional gene expression regulation > plastidial RNA processing factor (SVR7)

Organism: Solanum lycopersicum
Source: MapMan bin assignment (PLAZA 5.0)

Genes assigned to this bin (1):
- LOC101264082 (pentatricopeptide repeat-containing protein At4g16390, chloroplastic)

Identifier: 16.11.5.9
Parent bin: RNA processing > organelle machinery > post-transcriptional gene expression regulation
